External stimuli response > temperature > cold response > cold-responsive protein kinase (CRPK)
Oropetium thomaeum, MapMan bin assignment (PLAZA 5.0)

Identifier: 26.4.3.3
Parent bin: External stimuli response > temperature > cold response

Genes assigned to this bin (5):
Ot_Chr10_gn30017, Ot_Chr1_g14417, Ot_Chr2_gn32170, Ot_Chr6_gn37057, Ot_Chr9_gn39527
